Pathway: Inositol phosphate metabolism - Thermostichus vulcanus
KEGG pathway tvn00562
Organism: Thermostichus vulcanus (Prokaryotes > Bacteria > Cyanobacteriota > Thermostichus)
Derived from the reference map by orthology, which does not show that the pathway is active here.
Class: Metabolism > Carbohydrate metabolism

## Reactions
  1D-myo-Inositol 3-phosphate => myo-Inositol. 1D-myo-Inositol 3-phosphate + H2O <=> myo-Inositol + Orthophosphate (R01187, EC 3.1.3.25). Catalysed by myo-inositol-1(or 4)-monophosphatase: NIES2134_115720, NIES2134_120440.
  Inositol 1-phosphate => myo-Inositol. Inositol 1-phosphate + H2O <=> myo-Inositol + Orthophosphate (R01185, EC 3.1.3.25). Catalysed by myo-inositol-1(or 4)-monophosphatase: NIES2134_115720, NIES2134_120440.
  Glycerone phosphate => D-Glyceraldehyde 3-phosphate. D-Glyceraldehyde 3-phosphate <=> Glycerone phosphate (R01015, EC 5.3.1.1). Catalysed by triosephosphate isomerase (TIM): tpi (NIES2134_109510).
  myo-Inositol 4-phosphate => myo-Inositol. myo-Inositol 4-phosphate + H2O <=> myo-Inositol + Orthophosphate (R01186, EC 3.1.3.25). Catalysed by myo-inositol-1(or 4)-monophosphatase: NIES2134_115720, NIES2134_120440.
